Heme O biosynthesis in Candidatus Pantoea soli

Class: Porphyrin-containing compound metabolism. Proteins placed by automatic annotation (unreviewed entries).

Sub-pathway: heme O from protoheme
Step 1 of 1: heme o synthase (EC 2.5.1.141). Genes: cyoE (D8B20_04525, A0A518XAH8)
  heme b + (2E,6E)-farnesyl diphosphate + H2O = Fe(II)-heme o + diphosphate [RHEA:28070]
